Transport in Phaeodactylibacter xiamenensis KD52
Subsystem of EMBL GEMs Phaeodactylibacter xiamenensis KD52, a genome-scale metabolic model of Phaeodactylibacter xiamenensis KD52. It holds 62 reactions and 37 genes.
The model file names no subsystems; reactions are grouped by the subsystem or pathway that their identifiers have in BiGG, VMH, KEGG or MetaCyc, so a group may be only a fragment of its pathway.

1. 2 Phosphoglycolate transport inout via proton symport (2PGLYCt6)
   H+ [extracellular space] + 2-Phosphoglycolate [extracellular space] <-> 2-Phosphoglycolate [cytosol] + H+ [cytosol]

2. Adenosine transport in via proton symport (ADNt2)
   Adenosine [extracellular space] + H+ [extracellular space] -> Adenosine [cytosol] + H+ [cytosol]
   Genes: ACO08I_RS04210 [WP_044227747_1]

3. Agmatine/putrescine antiporter (periplasm) (AGMPTRCtpp)
   Putrescine [cytosol] + Agmatine [periplasm] <-> Agmatine [cytosol] + Putrescine [periplasm]

4. L-arabinose transport via proton symport (ARBt2r)
   L-Arabinose [extracellular space] + H+ [extracellular space] <-> L-Arabinose [cytosol] + H+ [cytosol]
   Genes: ACO08I_RS09120 [WP_044222660_1]

5. Butanesulfonate transport via ABC system (BUTSabc)
   ATP [cytosol] + H2O [cytosol] + Butanesulfonate [extracellular space] -> ADP [cytosol] + H+ [cytosol] + Phosphate [cytosol] + Butanesulfonate [cytosol]

6. Cadminum transport out via antiport (CD2t4)
   Cadmium [cytosol] + H+ [extracellular space] + Potassium [extracellular space] -> H+ [cytosol] + Potassium [cytosol] + Cadmium [extracellular space]
   Genes: WP_044230150.1

7. Choline transport via ABC system (CHLabc)
   ATP [cytosol] + H2O [cytosol] + Choline [extracellular space] -> ADP [cytosol] + Choline [cytosol] + H+ [cytosol] + Phosphate [cytosol]
   Genes: WP_044223421.1 and WP_044223424.1

8. Citrate transport in via Ni complex (CITt12)
   Citrate [extracellular space] + H+ [extracellular space] + Nickel [extracellular space] -> Citrate [cytosol] + H+ [cytosol] + Nickel [cytosol]

9. Cobalt (Co+2) transport via diffusion (extracellular to cytoplasm) (COBALTt5)
   Co2+ [cytosol] <-> Co2+ [extracellular space]
   Genes: WP_052515664.1

10. Copper export via ATPase (Cut1), EC 3.6.3.4
   ATP [cytosol] + Cu2+ [cytosol] + H2O [cytosol] -> ADP [cytosol] + H+ [cytosol] + Phosphate [cytosol] + Cu2+ [extracellular space]
   Genes: WP_044223443.1 or WP_081968671.1

11. Cytidine transport in via proton symport (CYTDt2)
   Cytidine [extracellular space] + H+ [extracellular space] -> Cytidine [cytosol] + H+ [cytosol]
   Genes: ACO08I_RS04210 [WP_044227747_1]

12. Diacetyl transport out via proton antiport (DACTt3)
   H+ [extracellular space] + Diacetyl [cytosol] -> H+ [cytosol] + Diacetyl [extracellular space]

13. Dodecanoate transport via proton symport (DDCAt2pp)
   Dodecanoate (n-C12:0) [periplasm] + H+ [periplasm] -> Dodecanoate (n-C12:0) [cytosol] + H+ [cytosol]
   Genes: WP_052515693.1

14. Ethanesulfonate transport via ABC system (ETHSabc)
   ATP [cytosol] + H2O [cytosol] + Ethanesulfonate [extracellular space] -> ADP [cytosol] + H+ [cytosol] + Phosphate [cytosol] + Ethanesulfonate [cytosol]

15. Iron (II) transport via ABC system (FE2abc)
   ATP [cytosol] + H2O [cytosol] + Fe2+ [extracellular space] -> ADP [cytosol] + Fe2+ [cytosol] + H+ [cytosol] + Phosphate [cytosol]
   Genes: feoB [WP_044223713_1]

16. Iron  III  dicitrate transport via ABC system (FEDCabc)
   ATP [cytosol] + H2O [cytosol] + 2 Citrate [extracellular space] + Fe3+ [extracellular space] -> ADP [cytosol] + 2 Citrate [cytosol] + Fe3+ [cytosol] + H+ [cytosol] + Phosphate [cytosol]
   Genes: WP_044223618.1 or WP_081968747.1

17. D-fructose transport via PEP:Pyr PTS (FRUpts)
   Phosphoenolpyruvate [cytosol] + D-Fructose [extracellular space] -> D-Fructose 1-phosphate [cytosol] + Pyruvate [cytosol]

18. D-fructose transport in via proton symport (periplasm) (FRUt3)
   D-Fructose [periplasm] + H+ [periplasm] -> D-Fructose [cytosol] + H+ [cytosol]
   Genes: WP_044218674.1

19. Glucose 1 phosphate transport via phosphate antiport (G1Pt6_2)
   2 Phosphate [cytosol] + D-Glucose 1-phosphate [extracellular space] -> D-Glucose 1-phosphate [cytosol] + 2 Phosphate [extracellular space]

20. D galactose transport in via proton symport (GALt2)
   D-Galactose [extracellular space] + H+ [extracellular space] -> D-Galactose [cytosol] + H+ [cytosol]
   Genes: ACO08I_RS09120 [WP_044222660_1]

21. Galactitol transport via PEP:Pyr PTS (GALTpts)
   Phosphoenolpyruvate [cytosol] + Galactitol [extracellular space] -> Galactitol 1-phosphate [cytosol] + Pyruvate [cytosol]

22. D-gluconate transport via proton symport, reversible (GLCNt2r)
   D-Gluconate [extracellular space] + H+ [extracellular space] <-> D-Gluconate [cytosol] + H+ [cytosol]
   Genes: WP_044225430.1

23. Glucan transport via ATP transporter (GLUCAN2abc)
   ATP [cytosol] + H2O [cytosol] + Beta-1,3/1,4-glucan (Barley, n=6, Glc beta1->3,4 Glc) [extracellular space] -> ADP [cytosol] + H+ [cytosol] + Phosphate [cytosol] + Beta-1,3/1,4-glucan (Barley, n=6, Glc beta1->3,4 Glc) [cytosol]

24. Glucan transport via ATP transporter (GLUCANabc)
   ATP [cytosol] + H2O [cytosol] + Beta-1,3/1,4-glucan (Barley, n=4, Glc beta1->3,4 Glc) [extracellular space] -> ADP [cytosol] + H+ [cytosol] + Phosphate [cytosol] + Beta-1,3/1,4-glucan (Barley, n=4, Glc beta1->3,4 Glc) [cytosol]

25. Glycine betaine transport via ABC system (GLYBabc)
   ATP [cytosol] + H2O [cytosol] + Glycine betaine [extracellular space] -> ADP [cytosol] + Glycine betaine [cytosol] + H+ [cytosol] + Phosphate [cytosol]
   Genes: WP_044223421.1 and WP_044223424.1

26. Glycine betaine transport via proton symport, reversible (GLYBt2r)
   Glycine betaine [extracellular space] + H+ [extracellular space] <-> Glycine betaine [cytosol] + H+ [cytosol]
   Genes: WP_044216896.1

27. Glycerol transport via uniport (facilitated diffusion) (GLYCt1)
   Glycerol [extracellular space] -> Glycerol [cytosol]
   Genes: WP_044227609.1

28. Hexadecanoate transport via proton symport (HDCAt2pp)
   H+ [periplasm] + Hexadecanoate (n-C16:0) [periplasm] -> H+ [cytosol] + Hexadecanoate (n-C16:0) [cytosol]
   Genes: WP_044220399.1

29. Hexanesulfonate transport via ABC system (HEXSabc)
   ATP [cytosol] + H2O [cytosol] + Hexanesulfonate [extracellular space] -> ADP [cytosol] + H+ [cytosol] + Phosphate [cytosol] + Hexanesulfonate [cytosol]

30. L isoleucine reversible transport via proton symport (ILEt2r)
   H+ [extracellular space] + L-Isoleucine [extracellular space] <-> H+ [cytosol] + L-Isoleucine [cytosol]

31. Inositol transport in via proton symport (INSTt2)
   H+ [extracellular space] + Myo-Inositol [extracellular space] <-> H+ [cytosol] + Myo-Inositol [cytosol]

32. Isethionate transport via ABC system (ISTNTabc)
   ATP [cytosol] + H2O [cytosol] + Isethionate [extracellular space] -> ADP [cytosol] + H+ [cytosol] + Phosphate [cytosol] + Isethionate [cytosol]

33. Potassium transport via uniport (facilitated diffusion) (Kt1)
   Potassium [extracellular space] -> Potassium [cytosol]
   Genes: WP_044216894.1

34. Laminoribiose transport via ABC-transporter (LMN2abc)
   ATP [cytosol] + H2O [cytosol] + Laminaribiose [extracellular space] -> ADP [cytosol] + H+ [cytosol] + Phosphate [cytosol] + Laminaribiose [cytosol]

35. Malate HNa lactate antiporter (MALt10)
   L-Lactate [cytosol] + Sodium [cytosol] + 2 H+ [extracellular space] + L-Malate [extracellular space] -> 2 H+ [cytosol] + L-Malate [cytosol] + L-Lactate [extracellular space] + Sodium [extracellular space]
   Genes: WP_044219705.1

36. MALTHPabc
   ATP [cytosol] + H2O [cytosol] + Maltoheptaose [extracellular space] -> ADP [cytosol] + H+ [cytosol] + Maltoheptaose [cytosol] + Phosphate [cytosol]

37. Mannotetraose transport via ABC transporter (MANTTRabc)
   ATP [cytosol] + H2O [cytosol] + Mannotetraose [extracellular space] -> ADP [cytosol] + H+ [cytosol] + Phosphate [cytosol] + Mannotetraose [cytosol]

38. Magnesium transport via ABC system (MG2abc), EC 3.6.3.2
   ATP [cytosol] + H2O [cytosol] + Magnesium [extracellular space] -> ADP [cytosol] + H+ [cytosol] + Magnesium [cytosol] + Phosphate [cytosol]
   Genes: WP_044227475.1

39. Magnesium transport in/out via permease (no H+) (MGt5)
   Magnesium [extracellular space] -> Magnesium [cytosol]
   Genes: WP_052515664.1

40. Manganese transport via ABC system (MNabc), EC 3.6.3.35
   ATP [cytosol] + H2O [cytosol] + Mn2+ [extracellular space] -> ADP [cytosol] + H+ [cytosol] + Mn2+ [cytosol] + Phosphate [cytosol]
   Genes: WP_044226486.1 and WP_044226488.1 and WP_044226490.1 and WP_052516333.1

41. Manganese transport in via proton symport (MNt2)
   H+ [extracellular space] + Mn2+ [extracellular space] -> H+ [cytosol] + Mn2+ [cytosol]
   Genes: WP_044228758.1

42. Sodium proton antiporter (H:NA is 2) (NAt3_2)
   Sodium [cytosol] + 2 H+ [extracellular space] -> 2 H+ [cytosol] + Sodium [extracellular space]
   Genes: WP_072013670.1

43. Ammonia ireversible transport (periplasm) (NH4tpp_1)
   H+ [periplasm] + Ammonium [periplasm] -> H+ [cytosol] + Ammonium [cytosol]
   Genes: WP_044224546.1

44. Nickel transport via ABC system (NIabc), EC 3.6.3.24
   ATP [cytosol] + H2O [cytosol] + Nickel [extracellular space] -> ADP [cytosol] + H+ [cytosol] + Nickel [cytosol] + Phosphate [cytosol]

45. O-antigen unit (O5) translocase (OAO5t3pp)
   H+ [periplasm] + Undecaprenyl diphosphate galactose-rhamnose-mannose-abequose-acetyl [cytosol] -> H+ [cytosol] + Undecaprenyl diphosphate galactose-rhamnose-mannose-abequose-acetyl [periplasm]

46. O-antigen unit (O5) translocase (OAO5t3ex)
   Undecaprenyl diphosphate galactose-rhamnose-mannose-abequose-acetyl [periplasm] -> Undecaprenyl diphosphate galactose-rhamnose-mannose-abequose-acetyl [extracellular space]

47. Pdima translocase (PDIMAT)
   Phthiocerol dimycocerosate A (Mtb) [cytosol] -> Phthiocerol dimycocerosate A (Mtb) [extracellular space]

48. Phosphate transport in/out via three Na+ symporter (PIt7)
   3 Sodium [extracellular space] + Phosphate [extracellular space] -> 3 Sodium [cytosol] + Phosphate [cytosol]
   Genes: WP_044216341.1

49. L-proline transport via ABC system (PROabc)
   ATP [cytosol] + H2O [cytosol] + L-Proline [extracellular space] -> ADP [cytosol] + H+ [cytosol] + Phosphate [cytosol] + L-Proline [cytosol]
   Genes: WP_044223421.1 and WP_044223424.1

50. Raffinose transport in via proton symport (RAFFINt2)
   H+ [extracellular space] + Raffinose [extracellular space] -> H+ [cytosol] + Raffinose [cytosol]

51. Ferredoxin:NAD oxidoreductase ( 2 protons traslocation) (RNF)
   3 H+ [cytosol] + NAD+ [cytosol] + Ferredoxin (reduced form 4:2) [cytosol] -> NADH [cytosol] + 2 H+ [extracellular space] + Ferredoxin (oxidized form 4:2) [cytosol]
   Genes: WP_044216955.1 and WP_044216964.1 and WP_044216965.1 and WP_044216967.1 and WP_044216968.1 and WP_044216970.1

52. Sulfate transport in via proton symport (SO4t2)
   H+ [extracellular space] + Sulfate [extracellular space] -> H+ [cytosol] + Sulfate [cytosol]
   Genes: WP_044219028.1 or WP_044223132.1 or WP_044229093.1

53. Sulfur diffusion (St)
   Sulfur [extracellular space] <-> Sulfur [cytosol]
   Genes: none (spontaneous)

54. Sulfoacetate transport via ABC system (SULAabc)
   ATP [cytosol] + H2O [cytosol] + Sulfoacetate [extracellular space] -> ADP [cytosol] + H+ [cytosol] + Phosphate [cytosol] + Sulfoacetate [cytosol]

55. Thymidine transport in via proton symport (THMDt2)
   H+ [extracellular space] + Thymidine [extracellular space] -> H+ [cytosol] + Thymidine [cytosol]
   Genes: ACO08I_RS04210 [WP_044227747_1]

56. Trehalose transport via PEP:Pyr PTS (TREpts), EC 2.7.1.69
   Phosphoenolpyruvate [cytosol] + Trehalose [extracellular space] -> Pyruvate [cytosol] + Alpha,alpha'-Trehalose 6-phosphate [cytosol]

57. Tetradecanoate transport via proton symport (TTDCAt2pp)
   H+ [periplasm] + Tetradecanoate (n-C14:0) [periplasm] -> H+ [cytosol] + Tetradecanoate (n-C14:0) [cytosol]
   Genes: WP_052515693.1

58. Xylotriose ABC transport (XYL3abc)
   ATP [cytosol] + H2O [cytosol] + Xylotriose [extracellular space] -> ADP [cytosol] + H+ [cytosol] + Phosphate [cytosol] + Xylotriose [cytosol]

59. Oligo-xylan ABC transport (XYLANabc)
   ATP [cytosol] + H2O [cytosol] + Xylan (4 backbone units, 1 glcur side chain) [extracellular space] -> ADP [cytosol] + H+ [cytosol] + Phosphate [cytosol] + Xylan (4 backbone units, 1 glcur side chain) [cytosol]

60. Xylobiose ABC transport (XYLBabc)
   ATP [cytosol] + H2O [cytosol] + Xylobiose [extracellular space] -> ADP [cytosol] + H+ [cytosol] + Phosphate [cytosol] + Xylobiose [cytosol]

61. D-xylose transport in via proton symport (XYLt2)
   H+ [extracellular space] + D-Xylose [extracellular space] -> H+ [cytosol] + D-Xylose [cytosol]
   Genes: ACO08I_RS09120 [WP_044222660_1]

62. Zinc transport out via antiport (ZN2t4)
   Zinc [cytosol] + H+ [extracellular space] + Potassium [extracellular space] -> H+ [cytosol] + Potassium [cytosol] + Zinc [extracellular space]
   Genes: WP_044230150.1